A KEGG organism pathway
Organism: Enterobacter sp. FY-07 (Prokaryotes > Bacteria > Enterobacteria > Enterobacter)
The steps and any description are KEGG's general ones. This genome's genes are matched to them by orthology.

## Reaction sequence 1
(1) Malonyl-[acyl-carrier protein] => Malonyl-[acp] methyl ester. S-Adenosyl-L-methionine + Malonyl-[acyl-carrier protein] <=> S-Adenosyl-L-homocysteine + Malonyl-[acp] methyl ester (R09543, EC 2.1.1.197). Catalysed by malonyl-CoA O-methyltransferase: bioC (AKI40_2221).
(2) Malonyl-[acp] methyl ester => 3-Ketoglutaryl-[acp] methyl ester. Malonyl-[acp] methyl ester + Malonyl-[acyl-carrier protein] <=> 3-Ketoglutaryl-[acp] methyl ester + CO2 + Acyl-carrier protein (R10115, EC 2.3.1.179, 2.3.1.41). Catalysed by 3-oxoacyl-[acyl-carrier-protein] synthase I: fabF (AKI40_0321), AKI40_1526; 3-oxoacyl-[acyl-carrier-protein] synthase II: AKI40_0318, AKI40_4084, AKI40_2616.
(3) 3-Ketoglutaryl-[acp] methyl ester => 3-Hydroxyglutaryl-[acp] methyl ester. 3-Ketoglutaryl-[acp] methyl ester + NADPH + H+ <=> 3-Hydroxyglutaryl-[acp] methyl ester + NADP+ (R10116, EC 1.1.1.100). Catalysed by 3-oxoacyl-[acyl-carrier protein] reductase: fabG (AKI40_0319), fabG (AKI40_1975), fabG (AKI40_1976), fabG (AKI40_2614), AKI40_3686.
(4) 3-Hydroxyglutaryl-[acp] methyl ester => Enoylglutaryl-[acp] methyl ester. 3-Hydroxyglutaryl-[acp] methyl ester <=> Enoylglutaryl-[acp] methyl ester + H2O (R10117, EC 4.2.1.59). Catalysed by 3-hydroxyacyl-[acyl-carrier-protein] dehydratase: fabZ (AKI40_4109).
(5) Enoylglutaryl-[acp] methyl ester => Glutaryl-[acp] methyl ester. Enoylglutaryl-[acp] methyl ester + NADPH + H+ <=> Glutaryl-[acp] methyl ester + NADP+ (R10118, EC 1.3.1.10). Catalysed by enoyl-[acyl-carrier protein] reductase I: AKI40_3301.
(6) Glutaryl-[acp] methyl ester => 3-Ketopimeloyl-[acp] methyl ester. Glutaryl-[acp] methyl ester + Malonyl-[acyl-carrier protein] <=> 3-Ketopimeloyl-[acp] methyl ester + CO2 + Acyl-carrier protein (R10119, EC 2.3.1.179, 2.3.1.41). Catalysed by 3-oxoacyl-[acyl-carrier-protein] synthase I: fabF, AKI40_1526; 3-oxoacyl-[acyl-carrier-protein] synthase II: AKI40_0318, AKI40_4084, AKI40_2616.
(7) 3-Ketopimeloyl-[acp] methyl ester => 3-Hydroxypimeloyl-[acp] methyl ester. 3-Ketopimeloyl-[acp] methyl ester + NADPH + H+ <=> 3-Hydroxypimeloyl-[acp] methyl ester + NADP+ (R10120, EC 1.1.1.100). Catalysed by 3-oxoacyl-[acyl-carrier protein] reductase: fabG, AKI40_3686.
(8) 3-Hydroxypimeloyl-[acp] methyl ester => Enoylpimeloyl-[acp] methyl ester. 3-Hydroxypimeloyl-[acp] methyl ester <=> Enoylpimeloyl-[acp] methyl ester + H2O (R10121, EC 4.2.1.59). Catalysed by 3-hydroxyacyl-[acyl-carrier-protein] dehydratase: fabZ.
(9) Enoylpimeloyl-[acp] methyl ester => Pimeloyl-[acyl-carrier protein] methyl ester. Enoylpimeloyl-[acp] methyl ester + NADPH + H+ <=> Pimeloyl-[acyl-carrier protein] methyl ester + NADP+ (R10122, EC 1.3.1.10). Catalysed by enoyl-[acyl-carrier protein] reductase I: AKI40_3301.
(10) Pimeloyl-[acyl-carrier protein] methyl ester => Pimeloyl-[acyl-carrier protein]. Pimeloyl-[acyl-carrier protein] methyl ester + H2O <=> Pimeloyl-[acyl-carrier protein] + Methanol (R09725, EC 3.1.1.85). Catalysed by pimeloyl-[acyl-carrier protein] methyl ester esterase: bioH (AKI40_0391).

## Reaction sequence 2
(1) Pimeloyl-[acyl-carrier protein] => 8-Amino-7-oxononanoate. Pimeloyl-[acyl-carrier protein] + L-Alanine <=> 8-Amino-7-oxononanoate + Acyl-carrier protein + CO2 (R10124, EC 2.3.1.47). Catalysed by 8-amino-7-oxononanoate synthase: bioF (AKI40_2220).
(2) New starting compound: Pimeloyl-CoA => 8-Amino-7-oxononanoate. Pimeloyl-CoA + L-Alanine <=> 8-Amino-7-oxononanoate + CoA + CO2 (R03210, EC 2.3.1.47). Catalysed by 8-amino-7-oxononanoate synthase: bioF.
(3) 8-Amino-7-oxononanoate => 7,8-Diaminononanoate. S-Adenosyl-L-methionine + 8-Amino-7-oxononanoate <=> S-Adenosyl-4-methylthio-2-oxobutanoate + 7,8-Diaminononanoate (R03231, EC 2.6.1.62). Catalysed by adenosylmethionine---8-amino-7-oxononanoate aminotransferase: bioA (AKI40_2218).
(4) 7,8-Diaminononanoate => Dethiobiotin. ATP + 7,8-Diaminononanoate + CO2 <=> ADP + Orthophosphate + Dethiobiotin (R03182, EC 6.3.3.3). Catalysed by dethiobiotin synthetase: ynfK (AKI40_2961), bioD (AKI40_2222).
(5) Dethiobiotin => Biotin. Dethiobiotin + Sulfur donor + 2 S-Adenosyl-L-methionine + 2 e- + 2 H+ <=> Biotin + 2 L-Methionine + 2 5'-Deoxyadenosine (R01078, EC 2.8.1.6). Catalysed by biotin synthase: bioB (AKI40_2219).

## Further reactions
8-Amino-7-(carboxyamino)nonanoate => Dethiobiotin. 8-Amino-7-(carboxyamino)nonanoate + ATP <=> Dethiobiotin + ADP + Orthophosphate (R12934, EC 6.3.3.3). Catalysed by dethiobiotin synthetase: ynfK, bioD.
Biotin => Biotinyl-5'-AMP. ATP + Biotin <=> Diphosphate + Biotinyl-5'-AMP (R01074, EC 6.3.4.15). Catalysed by BirA family transcriptional regulator, biotin operon repressor / biotin---[acetyl-CoA-carboxylase] ligase: AKI40_4739.
Biotinyl-5'-AMP => Holo-[carboxylase]. Biotinyl-5'-AMP + Apo-[carboxylase] <=> AMP + Holo-[carboxylase] (R05145, EC 6.3.4.15). Catalysed by BirA family transcriptional regulator, biotin operon repressor / biotin---[acetyl-CoA-carboxylase] ligase: AKI40_4739.
Biotin sulfoxide => Biotin. Biotin sulfoxide + NADPH + H+ <=> Biotin + NADP+ + H2O (R10127, EC 1.-.-.-). Catalysed by biotin/methionine sulfoxide reductase: AKI40_0183, AKI40_0292.

## Compounds on the reference map, across all species
L-Lysine; Urea; Biotin; 7,8-Diaminononanoate; Pimeloyl-CoA; 8-Amino-7-oxononanoate; Malonyl-[acyl-carrier protein]; Biotinyl-CoA; Dethiobiotin; Pimelate; Biocytin; Biotinyl-5'-AMP; Holo-[carboxylase]; Malonyl-[acp] methyl ester; Pimeloyl-[acyl-carrier protein]; Pimeloyl-[acyl-carrier protein] methyl ester; 3-Ketoglutaryl-[acp] methyl ester; 3-Hydroxyglutaryl-[acp] methyl ester; Enoylglutaryl-[acp] methyl ester; Glutaryl-[acp] methyl ester; 3-Ketopimeloyl-[acp] methyl ester; 3-Hydroxypimeloyl-[acp] methyl ester; Enoylpimeloyl-[acp] methyl ester; Bisnorbiotin; Tetranorbiotin; Biotin sulfoxide; Biotin sulfone; Long-chain acyl-[acyl-carrier protein]; 8-Amino-7-(carboxyamino)nonanoate

The pathway described above: Biotin metabolism - Enterobacter sp. FY-07
KEGG pathway enf00780
Class: Metabolism > Metabolism of cofactors and vitamins

Biotin (vitamin H or vitamin B7) is the essential cofactor of biotin-dependent carboxylases, such as pyruvate carboxylase and acetyl-CoA carboxylase. Mammals cannot synthesize biotin, while in bacteria, fungi, and plants it is synthesized from pimelate thioester through different pathways. In E. coli and many organisms, pimelate thioester is derived from malonyl-ACP. The pathway starts with the methylation to malonyl-ACP methyl ester, followed by the fatty acid chain elongation cycle to form pimeloyl-ACP methyl ester, which is then demethylated to form pimeloyl-ACP. Pimeloyl-ACP is converted to biotin through the final four steps in the biotin bicyclic ring assembly, which are conserved among biotin-producing organisms. In B. subtilis, biotin is derived from pimeloyl-ACP formed by oxidative cleavage of long-chain acyl-ACPs. Some bacteria synthesize biotin from pimeloyl-CoA derived from pimelate. Biotin is covalently attached to biotin-dependent carboxylase by biotin protein ligase, also known as holocarboxylase synthase in mammals, to form an active holocarboxylase. After degradation of the biotinylated carboxylase into biocytin, it is further degraded by biotinidase to release free biotin, which is recycled in holocarboxylase synthesis. Biotin is catabolized by beta-oxidation of the valeric acid side chain or oxidation of sulfur in the heterocyclic ring.

## Modules complete in this genome
Biotin biosynthesis, pimeloyl-ACP/CoA => biotin (M00123)
Pimeloyl-ACP biosynthesis, BioC-BioH pathway, malonyl-ACP => pimeloyl-ACP (M00572)

## Related pathways
Fatty acid biosynthesis; Lysine degradation
